Pathway: Base excision repair - Phenylobacterium parvum
KEGG pathway phb03410
Organism: Phenylobacterium parvum (Prokaryotes > Bacteria > Alphaproteobacteria > Phenylobacterium)
Derived from the reference map by orthology, which does not show that the pathway is active here.
Only part of this genome's gene assignments is listed here.
Class: Genetic Information Processing > Replication and repair

[Genes]
- HYN04_12780: exodeoxyribonuclease III [K01142; EC 3.1.11.2]
- HYN04_04155: DNA ligase (NAD(+)) LigA [K01972; EC 6.5.1.2]
- HYN04_12615: DNA polymerase I [K02335; EC 2.7.7.7]
- mutY (HYN04_02530): A/G-specific adenine glycosylase [K03575; EC 3.2.2.31]
- recJ (HYN04_06380): single-stranded-DNA-specific exonuclease [K07462; EC 3.1.-.-]
- nth (HYN04_12980): endonuclease III [K10773; EC 3.2.2.-, 4.2.99.18]
- HYN04_08860: uracil-DNA glycosylase [K21929; EC 3.2.2.27]
